Protein homeostasis > proteolysis > cysteine-type peptidase activities > C15-class pyrrolidone-carboxylate peptidase
Solanum lycopersicum, MapMan bin assignment (PLAZA 5.0)

Identifier: 19.4.1.4
Parent bin: Protein homeostasis > proteolysis > cysteine-type peptidase activities

Genes assigned to this bin (2):
- LOC101247819 (uncharacterized LOC101247819)
- LOC101258789 (uncharacterized LOC101258789)
